MapMan bin: Photosynthesis > photophosphorylation > chlororespiration > NADH dehydrogenase-like (NDH) complex > subcomplex B > component PnsB1/NDF1
Species: Oryza sativa ssp. japonica
Database: MapMan bin assignment (PLAZA 5.0)
Identifier: 1.1.8.1.3.1
Parent bin: Photosynthesis > photophosphorylation > chlororespiration > NADH dehydrogenase-like (NDH) complex > subcomplex B

Genes assigned to this bin (1):
- LOC4345153 (photosynthetic NDH subunit of subcomplex B 1, chloroplastic)
